AGORA2 Bacillus megaterium SF185: Glutamate metabolism
Organism: Bacillus megaterium SF185
10 reactions and 15 genes.

- 1-Pyrroline-5-carboxylate + 2 Water + Nicotinamide adenine dinucleotide → L-glutamate + proton + Nicotinamide adenine dinucleotide - reduced in the cytosol. 1-pyrroline-5-carboxylate dehydrogenase (EC 1.5.1.12), encoded by Bacillus_megaterium_SF185__.RAST.CDS.1080 or Bacillus_megaterium_SF185__.RAST.CDS.596 or Bacillus_megaterium_SF185__.RAST.CDS.4352.
- ATP + L-glutamate + Ammonium → ADP + L-glutamine + proton + hydrogenphosphate in the cytosol. Glutamine Synthetase (EC 6.3.1.2), encoded by Bacillus_megaterium_SF185__.RAST.CDS.4650.
- L-glutamine + Water → L-glutamate + Ammonium in the cytosol. glutaminase (EC 1.4.1.13, 1.4.7.1, 3.5.1.2, 3.5.1.38, 4.3.3.6, 6.3.4.2, 6.3.5.2, 6.3.5.4, 6.3.5.5), encoded by Bacillus_megaterium_SF185__.RAST.CDS.757.
- L-glutamate + proton → 4-Aminobutanoate + Carbon dioxide in the cytosol. Glutamate Decarboxylase (EC 4.1.1.15), encoded by Bacillus_megaterium_SF185__.RAST.CDS.2915.
- 4-Aminobutanoate + 2-Oxoglutarate → L-glutamate + Succinic semialdehyde in the cytosol. 4-aminobutyrate transaminase (EC 2.6.1.19), encoded by Bacillus_megaterium_SF185__.RAST.CDS.4628 or Bacillus_megaterium_SF185__.RAST.CDS.5214.
- L-glutamate + Water + Nicotinamide adenine dinucleotide → 2-Oxoglutarate + proton + Nicotinamide adenine dinucleotide - reduced + Ammonium in the cytosol. glutamate dehydrogenase (NAD) (EC 1.4.1.4), encoded by Bacillus_megaterium_SF185__.RAST.CDS.2882 or Bacillus_megaterium_SF185__.RAST.CDS.4911.
- 2-Oxoglutarate + D-alanine ⇌ D-Glutamate + Pyruvate in the cytosol. D-alanine transaminase (EC 2.6.1.21), encoded by Bacillus_megaterium_SF185__.RAST.CDS.4582.
- D-Glutamate ⇌ L-glutamate in the cytosol. glutamate racemase (EC 5.1.1.3), encoded by Bacillus_megaterium_SF185__.RAST.CDS.5273 or Bacillus_megaterium_SF185__.RAST.CDS.4147.
- 2 L-glutamate + Nicotinamide adenine dinucleotide phosphate ⇌ 2-Oxoglutarate + L-glutamine + proton + Nicotinamide adenine dinucleotide phosphate - reduced in the cytosol. L-Glutamate:NADP+ oxidoreductase (transaminating) (EC 1.4.1.13), encoded by Bacillus_megaterium_SF185__.RAST.CDS.2526 and Bacillus_megaterium_SF185__.RAST.CDS.2525.
- L-Glutamate 5-semialdehyde + Water + Nicotinamide adenine dinucleotide → L-glutamate + 2 proton + Nicotinamide adenine dinucleotide - reduced in the cytosol. 1-pyrroline-5-carboxylate dehydrogenase (EC 1.5.1.12), encoded by Bacillus_megaterium_SF185__.RAST.CDS.4352 or Bacillus_megaterium_SF185__.RAST.CDS.596 or Bacillus_megaterium_SF185__.RAST.CDS.1080.